A KEGG organism pathway
Organism: Nitrospira defluvii (Prokaryotes > Bacteria > Nitrospirota > Nitrospira)
Projected from a reference pathway through KEGG orthologs, so not all of it need apply to this organism.

[Reactions]
  L-Tyrosine <=> 3-(4-Hydroxyphenyl)pyruvate. L-Tyrosine + 2-Oxoglutarate <=> 3-(4-Hydroxyphenyl)pyruvate + L-Glutamate (R00734, EC 2.6.1.1, 2.6.1.9). Catalysed by aspartate aminotransferase: aspC (NIDE2567); histidinol-phosphate aminotransferase: hisC (NIDE0420).
  Homogentisate => 4-Maleylacetoacetate. Homogentisate + Oxygen <=> 4-Maleylacetoacetate (R02519, EC 1.13.11.5). Catalysed by homogentisate 1,2-dioxygenase: NIDE3110.
  L-Tyrosine => 3,4-Dihydroxy-L-phenylalanine. Oxygen + 2 L-Tyrosine <=> 2 3,4-Dihydroxy-L-phenylalanine (R00031, EC 1.10.3.1). Catalysed by polyphenol oxidase: NIDE3206.
  3,4-Dihydroxy-L-phenylalanine => Dopaquinone. Oxygen + 2 3,4-Dihydroxy-L-phenylalanine <=> 2 Dopaquinone + 2 H2O (R00045, EC 1.10.3.1). Catalysed by polyphenol oxidase: NIDE3206.
  4-Hydroxyphenylacetaldehyde => 4-Hydroxyphenylethanol. 4-Hydroxyphenylethanol + NAD+ <=> 4-Hydroxyphenylacetaldehyde + NADH + H+ (R04304, EC 1.1.1.90). Catalysed by aryl-alcohol dehydrogenase: xylB (NIDE0023).
  L-Tyrosine => Dopaquinone. 3,4-Dihydroxy-L-phenylalanine + L-Tyrosine + Oxygen <=> Dopaquinone + 3,4-Dihydroxy-L-phenylalanine + H2O (R02078, EC 1.10.3.1). Catalysed by polyphenol oxidase: NIDE3206.

[Compounds on the reference map, across all species]
Pyruvate; Succinate; L-Tyrosine; Fumarate; Phenol; Acetoacetate; Succinate semialdehyde; 3,4-Dihydroxy-L-phenylalanine; Tyramine; Hydroquinone; Homogentisate; L-Noradrenaline; 2,5-Dihydroxybenzoate; 4-Hydroxyphenylacetate; L-Adrenaline; 4-Coumarate; Dopaquinone; 4-Maleylacetoacetate; 3,5-Diiodo-L-tyrosine; 4-Fumarylacetoacetate; 3,4-Dihydroxyphenylacetate; 3-(4-Hydroxyphenyl)pyruvate; Maleic acid; L-Dopachrome; Thyroxine; Rosmarinate; Maleylpyruvate; N-Methyltyramine; Triiodothyronine; 3-Fumarylpyruvate; 3-Iodo-L-tyrosine; 2-Oxohept-3-enedioate; 4-Chlorophenylacetate; Dopamine; 4-Hydroxyphenylacetaldehyde; (R)-3-(4-Hydroxyphenyl)lactate; 3,4-Dihydroxyphenylacetaldehyde; 3-(3,4-Dihydroxyphenyl)pyruvate; 5-Carboxy-2-oxohept-3-enedioate; 5,6-Dihydroxyindole-2-carboxylate; 5-Carboxymethyl-2-hydroxymuconate; 3-Amino-3-(4-hydroxyphenyl)propanoate; 2-Hydroxy-5-carboxymethylmuconate semialdehyde; 4-(L-Alanin-3-yl)-2-hydroxy-cis,cis-muconate 6-semialdehyde; 5-(L-Alanin-3-yl)-2-hydroxy-cis,cis-muconate 6-semialdehyde; 4-Hydroxyphenylacetyl-CoA; 2-Hydroxy-3-(4-hydroxyphenyl)propenoate; 3,4-Dihydroxyphenylethyleneglycol; 3,4-Dihydroxymandelaldehyde; 5,6-Dihydroxyindole; Indole-5,6-quinone; 3,4-Dihydroxymandelate; 3-Methoxy-4-hydroxyphenylacetaldehyde; Homovanillate; 3-Methoxy-4-hydroxyphenylglycolaldehyde; 3-Methoxy-4-hydroxymandelate; Gentisate aldehyde; 3-Methoxytyramine; L-Metanephrine; L-Normetanephrine; 3-Hydroxyphenylacetate; 3-Methoxy-4-hydroxyphenylethyleneglycol; 4-Hydroxyphenylacetylglutamic acid; p-Hydroxyphenylacetylglycine; 2-Hydroxyhepta-2,4-dienedioate; 2-Carboxy-2,3-dihydro-5,6-dihydroxyindole; 4-Hydroxyphenylethanol; Salidroside; Stizolobate; Stizolobinate; Hordenine; 2,4-Dihydroxyhept-2-enedioate; 3,4-Dihydroxyphenylpropanoate; Cysteinyldopa; Phaeomelanin; Eumelanin; 5,6-Indolequinone-2-carboxylic acid; (R)-3-(3,4-Dihydroxyphenyl)lactate

The pathway described above: Tyrosine metabolism - Nitrospira defluvii
KEGG pathway nde00350
Class: Metabolism > Amino acid metabolism

[Related pathways]
  Citrate cycle (TCA cycle); Phenylalanine metabolism; Phenylalanine, tyrosine and tryptophan biosynthesis; Pyruvate metabolism; Butanoate metabolism
